# Fatty acid biosynthesis - Chelatococcus sp. CO-6
KEGG pathway chel00061
Organism: Chelatococcus sp. CO-6 (Prokaryotes > Bacteria > Alphaproteobacteria > Chelatococcus)
Derived from the reference map by orthology, which does not show that the pathway is active here.
Class: Metabolism > Lipid metabolism

## Fatty acid biosynthesis, elongation (module M00083, complete in this genome)
1) Acetyl-[acyl-carrier protein] + Malonyl-[acyl-carrier protein] => Acetoacetyl-[acp]. Acetyl-[acyl-carrier protein] + Malonyl-[acyl-carrier protein] <=> Acetoacetyl-[acp] + CO2 + Acyl-carrier protein (R04355, EC 2.3.1.179, 2.3.1.41). Catalysed by 3-oxoacyl-[acyl-carrier-protein] synthase I: AL346_07055; 3-oxoacyl-[acyl-carrier-protein] synthase II: AL346_09185, AL346_09190, AL346_11070, AL346_14995.
2) Acetoacetyl-[acp] <=> (3R)-3-Hydroxybutanoyl-[acyl-carrier protein]. (3R)-3-Hydroxybutanoyl-[acyl-carrier protein] + NADP+ <=> Acetoacetyl-[acp] + NADPH + H+ (R04533, EC 1.1.1.100). Catalysed by 3-oxoacyl-[acyl-carrier protein] reductase: AL346_01520, fabG (AL346_02695), AL346_04740, AL346_04745, AL346_04935, AL346_07240, AL346_09180, AL346_10155, AL346_11365, AL346_14985, AL346_15920, AL346_16325, fabG (AL346_22505), AL346_23625, AL346_23630.
3) (3R)-3-Hydroxybutanoyl-[acyl-carrier protein] <=> But-2-enoyl-[acyl-carrier protein]. (3R)-3-Hydroxybutanoyl-[acyl-carrier protein] <=> But-2-enoyl-[acyl-carrier protein] + H2O (R04428, EC 4.2.1.59). Catalysed by 3-hydroxyacyl-[acyl-carrier protein] dehydratase / trans-2-decenoyl-[acyl-carrier protein] isomerase: AL346_07050; 3-hydroxyacyl-[acyl-carrier-protein] dehydratase: AL346_09195, AL346_17775.
4) But-2-enoyl-[acyl-carrier protein] <=> Butyryl-[acp]. Butyryl-[acp] + NAD+ <=> But-2-enoyl-[acyl-carrier protein] + NADH + H+ (R04429, EC 1.3.1.9). Catalysed by enoyl-[acyl-carrier protein] reductase I: AL346_07060, AL346_13500, AL346_16115. Alternatively: Butyryl-[acp] + NADP+ <=> But-2-enoyl-[acyl-carrier protein] + NADPH + H+ (R04430, EC 1.3.1.10). Catalysed by enoyl-[acyl-carrier protein] reductase I: AL346_07060, AL346_13500, AL346_16115.
5) Butyryl-[acp] + Malonyl-[acyl-carrier protein] => 3-Oxohexanoyl-[acp]. Butyryl-[acp] + Malonyl-[acyl-carrier protein] <=> 3-Oxohexanoyl-[acp] + CO2 + Acyl-carrier protein (R04952, EC 2.3.1.179, 2.3.1.41). Catalysed by 3-oxoacyl-[acyl-carrier-protein] synthase I: AL346_07055; 3-oxoacyl-[acyl-carrier-protein] synthase II: AL346_09185, AL346_09190, AL346_11070, AL346_14995.
6) 3-Oxohexanoyl-[acp] <=> (3R)-3-Hydroxyhexanoyl-[acyl-carrier protein]. (3R)-3-Hydroxyhexanoyl-[acyl-carrier protein] + NADP+ <=> 3-Oxohexanoyl-[acp] + NADPH + H+ (R04953, EC 1.1.1.100). Catalysed by 3-oxoacyl-[acyl-carrier protein] reductase: AL346_01520, fabG, AL346_04740, AL346_04745, AL346_04935, AL346_07240, AL346_09180, AL346_10155, AL346_11365, AL346_14985, AL346_15920, AL346_16325, AL346_23625, AL346_23630.
7) (3R)-3-Hydroxyhexanoyl-[acyl-carrier protein] <=> trans-Hex-2-enoyl-[acp]. (3R)-3-Hydroxyhexanoyl-[acyl-carrier protein] <=> trans-Hex-2-enoyl-[acp] + H2O (R04954, EC 4.2.1.59). Catalysed by 3-hydroxyacyl-[acyl-carrier protein] dehydratase / trans-2-decenoyl-[acyl-carrier protein] isomerase: AL346_07050; 3-hydroxyacyl-[acyl-carrier-protein] dehydratase: AL346_09195, AL346_17775.
8) trans-Hex-2-enoyl-[acp] <=> Hexanoyl-[acp]. Hexanoyl-[acp] + NAD+ <=> trans-Hex-2-enoyl-[acp] + NADH + H+ (R04955, EC 1.3.1.9). Catalysed by enoyl-[acyl-carrier protein] reductase I: AL346_07060, AL346_13500, AL346_16115. Alternatively: Hexanoyl-[acp] + NADP+ <=> trans-Hex-2-enoyl-[acp] + NADPH + H+ (R04956, EC 1.3.1.10). Catalysed by enoyl-[acyl-carrier protein] reductase I: AL346_07060, AL346_13500, AL346_16115.
9) Hexanoyl-[acp] + Malonyl-[acyl-carrier protein] => 3-Oxooctanoyl-[acp]. Hexanoyl-[acp] + Malonyl-[acyl-carrier protein] <=> 3-Oxooctanoyl-[acp] + CO2 + Acyl-carrier protein (R04957, EC 2.3.1.179, 2.3.1.41). Catalysed by 3-oxoacyl-[acyl-carrier-protein] synthase I: AL346_07055; 3-oxoacyl-[acyl-carrier-protein] synthase II: AL346_09185, AL346_09190, AL346_11070, AL346_14995.
10) 3-Oxooctanoyl-[acp] <=> (3R)-3-Hydroxyoctanoyl-[acyl-carrier protein]. (3R)-3-Hydroxyoctanoyl-[acyl-carrier protein] + NADP+ <=> 3-Oxooctanoyl-[acp] + NADPH + H+ (R04536, EC 1.1.1.100). Catalysed by 3-oxoacyl-[acyl-carrier protein] reductase: AL346_01520, fabG, AL346_04740, AL346_04745, AL346_04935, AL346_07240, AL346_09180, AL346_10155, AL346_11365, AL346_14985, AL346_15920, AL346_16325, AL346_23625, AL346_23630.
11) (3R)-3-Hydroxyoctanoyl-[acyl-carrier protein] <=> trans-Oct-2-enoyl-[acp]. (3R)-3-Hydroxyoctanoyl-[acyl-carrier protein] <=> trans-Oct-2-enoyl-[acp] + H2O (R04537, EC 4.2.1.59). Catalysed by 3-hydroxyacyl-[acyl-carrier protein] dehydratase / trans-2-decenoyl-[acyl-carrier protein] isomerase: AL346_07050; 3-hydroxyacyl-[acyl-carrier-protein] dehydratase: AL346_09195, AL346_17775.
12) trans-Oct-2-enoyl-[acp] <=> Octanoyl-[acp]. Octanoyl-[acp] + NAD+ <=> trans-Oct-2-enoyl-[acp] + NADH + H+ (R04958, EC 1.3.1.9). Catalysed by enoyl-[acyl-carrier protein] reductase I: AL346_07060, AL346_13500, AL346_16115. Alternatively: Octanoyl-[acp] + NADP+ <=> trans-Oct-2-enoyl-[acp] + NADPH + H+ (R04959, EC 1.3.1.10). Catalysed by enoyl-[acyl-carrier protein] reductase I: AL346_07060, AL346_13500, AL346_16115.
13) Octanoyl-[acp] + Malonyl-[acyl-carrier protein] => 3-Oxodecanoyl-[acp]. Octanoyl-[acp] + Malonyl-[acyl-carrier protein] <=> 3-Oxodecanoyl-[acp] + CO2 + Acyl-carrier protein (R04960, EC 2.3.1.179, 2.3.1.41). Catalysed by 3-oxoacyl-[acyl-carrier-protein] synthase I: AL346_07055; 3-oxoacyl-[acyl-carrier-protein] synthase II: AL346_09185, AL346_09190, AL346_11070, AL346_14995.
14) 3-Oxodecanoyl-[acp] <=> (3R)-3-Hydroxydecanoyl-[acyl-carrier protein]. (3R)-3-Hydroxydecanoyl-[acyl-carrier protein] + NADP+ <=> 3-Oxodecanoyl-[acp] + NADPH (R04534, EC 1.1.1.100). Catalysed by 3-oxoacyl-[acyl-carrier protein] reductase: AL346_01520, fabG, AL346_04740, AL346_04745, AL346_04935, AL346_07240, AL346_09180, AL346_10155, AL346_11365, AL346_14985, AL346_15920, AL346_16325, AL346_23625, AL346_23630.
15) (3R)-3-Hydroxydecanoyl-[acyl-carrier protein] <=> trans-Dec-2-enoyl-[acp]. (3R)-3-Hydroxydecanoyl-[acyl-carrier protein] <=> trans-Dec-2-enoyl-[acp] + H2O (R04535, EC 4.2.1.59). Catalysed by 3-hydroxyacyl-[acyl-carrier protein] dehydratase / trans-2-decenoyl-[acyl-carrier protein] isomerase: AL346_07050; 3-hydroxyacyl-[acyl-carrier-protein] dehydratase: AL346_09195, AL346_17775.
16) trans-Dec-2-enoyl-[acp] <=> Decanoyl-[acp]. Decanoyl-[acp] + NAD+ <=> trans-Dec-2-enoyl-[acp] + NADH + H+ (R04961, EC 1.3.1.9). Catalysed by enoyl-[acyl-carrier protein] reductase I: AL346_07060, AL346_13500, AL346_16115. Alternatively: Decanoyl-[acp] + NADP+ <=> trans-Dec-2-enoyl-[acp] + NADPH + H+ (R04962, EC 1.3.1.10). Catalysed by enoyl-[acyl-carrier protein] reductase I: AL346_07060, AL346_13500, AL346_16115.
17) Decanoyl-[acp] + Malonyl-[acyl-carrier protein] => 3-Oxododecanoyl-[acp]. Decanoyl-[acp] + Malonyl-[acyl-carrier protein] <=> 3-Oxododecanoyl-[acp] + CO2 + Acyl-carrier protein (R04963, EC 2.3.1.179, 2.3.1.41). Catalysed by 3-oxoacyl-[acyl-carrier-protein] synthase I: AL346_07055; 3-oxoacyl-[acyl-carrier-protein] synthase II: AL346_09185, AL346_09190, AL346_11070, AL346_14995.
18) 3-Oxododecanoyl-[acp] <=> (3R)-3-Hydroxydodecanoyl-[acyl-carrier protein]. (3R)-3-Hydroxydodecanoyl-[acyl-carrier protein] + NADP+ <=> 3-Oxododecanoyl-[acp] + NADPH + H+ (R04964, EC 1.1.1.100). Catalysed by 3-oxoacyl-[acyl-carrier protein] reductase: AL346_01520, fabG, AL346_04740, AL346_04745, AL346_04935, AL346_07240, AL346_09180, AL346_10155, AL346_11365, AL346_14985, AL346_15920, AL346_16325, AL346_23625, AL346_23630.
19) (3R)-3-Hydroxydodecanoyl-[acyl-carrier protein] <=> trans-Dodec-2-enoyl-[acp]. (3R)-3-Hydroxydodecanoyl-[acyl-carrier protein] <=> trans-Dodec-2-enoyl-[acp] + H2O (R04965, EC 4.2.1.59). Catalysed by 3-hydroxyacyl-[acyl-carrier protein] dehydratase / trans-2-decenoyl-[acyl-carrier protein] isomerase: AL346_07050; 3-hydroxyacyl-[acyl-carrier-protein] dehydratase: AL346_09195, AL346_17775.
20) trans-Dodec-2-enoyl-[acp] <=> Dodecanoyl-[acyl-carrier protein]. Dodecanoyl-[acyl-carrier protein] + NAD+ <=> trans-Dodec-2-enoyl-[acp] + NADH + H+ (R04724, EC 1.3.1.9). Catalysed by enoyl-[acyl-carrier protein] reductase I: AL346_07060, AL346_13500, AL346_16115. Alternatively: Dodecanoyl-[acyl-carrier protein] + NADP+ <=> trans-Dodec-2-enoyl-[acp] + NADPH + H+ (R04725, EC 1.3.1.10). Catalysed by enoyl-[acyl-carrier protein] reductase I: AL346_07060, AL346_13500, AL346_16115.
21) Dodecanoyl-[acyl-carrier protein] + Malonyl-[acyl-carrier protein] => 3-Oxotetradecanoyl-[acp]. Dodecanoyl-[acyl-carrier protein] + Malonyl-[acyl-carrier protein] <=> 3-Oxotetradecanoyl-[acp] + CO2 + Acyl-carrier protein (R04726, EC 2.3.1.179, 2.3.1.41). Catalysed by 3-oxoacyl-[acyl-carrier-protein] synthase I: AL346_07055; 3-oxoacyl-[acyl-carrier-protein] synthase II: AL346_09185, AL346_09190, AL346_11070, AL346_14995.
22) 3-Oxotetradecanoyl-[acp] <=> (3R)-3-Hydroxytetradecanoyl-[acyl-carrier protein]. (3R)-3-Hydroxytetradecanoyl-[acyl-carrier protein] + NADP+ <=> 3-Oxotetradecanoyl-[acp] + NADPH + H+ (R04566, EC 1.1.1.100). Catalysed by 3-oxoacyl-[acyl-carrier protein] reductase: AL346_01520, fabG, AL346_04740, AL346_04745, AL346_04935, AL346_07240, AL346_09180, AL346_10155, AL346_11365, AL346_14985, AL346_15920, AL346_16325, AL346_23625, AL346_23630.
23) (3R)-3-Hydroxytetradecanoyl-[acyl-carrier protein] <=> trans-Tetradec-2-enoyl-[acp]. (3R)-3-Hydroxytetradecanoyl-[acyl-carrier protein] <=> trans-Tetradec-2-enoyl-[acp] + H2O (R04568, EC 4.2.1.59). Catalysed by 3-hydroxyacyl-[acyl-carrier protein] dehydratase / trans-2-decenoyl-[acyl-carrier protein] isomerase: AL346_07050; 3-hydroxyacyl-[acyl-carrier-protein] dehydratase: AL346_09195, AL346_17775.
24) trans-Tetradec-2-enoyl-[acp] <=> Tetradecanoyl-[acp]. Tetradecanoyl-[acp] + NAD+ <=> trans-Tetradec-2-enoyl-[acp] + NADH + H+ (R04966, EC 1.3.1.9). Catalysed by enoyl-[acyl-carrier protein] reductase I: AL346_07060, AL346_13500, AL346_16115. Alternatively: Tetradecanoyl-[acp] + NADP+ <=> trans-Tetradec-2-enoyl-[acp] + NADPH + H+ (R04967, EC 1.3.1.10). Catalysed by enoyl-[acyl-carrier protein] reductase I: AL346_07060, AL346_13500, AL346_16115.
25) Tetradecanoyl-[acp] + Malonyl-[acyl-carrier protein] => 3-Oxohexadecanoyl-[acp]. Tetradecanoyl-[acp] + Malonyl-[acyl-carrier protein] <=> 3-Oxohexadecanoyl-[acp] + CO2 + Acyl-carrier protein (R04968, EC 2.3.1.179, 2.3.1.41). Catalysed by 3-oxoacyl-[acyl-carrier-protein] synthase I: AL346_07055; 3-oxoacyl-[acyl-carrier-protein] synthase II: AL346_09185, AL346_09190, AL346_11070, AL346_14995.
26) 3-Oxohexadecanoyl-[acp] <=> (3R)-3-Hydroxypalmitoyl-[acyl-carrier protein]. (3R)-3-Hydroxypalmitoyl-[acyl-carrier protein] + NADP+ <=> 3-Oxohexadecanoyl-[acp] + NADPH + H+ (R04543, EC 1.1.1.100). Catalysed by 3-oxoacyl-[acyl-carrier protein] reductase: AL346_01520, fabG, AL346_04740, AL346_04745, AL346_04935, AL346_07240, AL346_09180, AL346_10155, AL346_11365, AL346_14985, AL346_15920, AL346_16325, AL346_23625, AL346_23630.
27) (3R)-3-Hydroxypalmitoyl-[acyl-carrier protein] <=> trans-Hexadec-2-enoyl-[acp]. (3R)-3-Hydroxypalmitoyl-[acyl-carrier protein] <=> trans-Hexadec-2-enoyl-[acp] + H2O (R04544, EC 4.2.1.59). Catalysed by 3-hydroxyacyl-[acyl-carrier protein] dehydratase / trans-2-decenoyl-[acyl-carrier protein] isomerase: AL346_07050; 3-hydroxyacyl-[acyl-carrier-protein] dehydratase: AL346_09195, AL346_17775.
28) trans-Hexadec-2-enoyl-[acp] <=> Hexadecanoyl-[acp]. Hexadecanoyl-[acp] + NAD+ <=> trans-Hexadec-2-enoyl-[acp] + NADH + H+ (R04969, EC 1.3.1.9). Catalysed by enoyl-[acyl-carrier protein] reductase I: AL346_07060, AL346_13500, AL346_16115. Alternatively: Hexadecanoyl-[acp] + NADP+ <=> trans-Hexadec-2-enoyl-[acp] + NADPH + H+ (R04970, EC 1.3.1.10). Catalysed by enoyl-[acyl-carrier protein] reductase I: AL346_07060, AL346_13500, AL346_16115.

## Fatty acid biosynthesis, initiation (module M00082, complete in this genome)
1) Acetyl-CoA <=> Malonyl-CoA. ATP + Acetyl-CoA + HCO3- <=> ADP + Orthophosphate + Malonyl-CoA (R00742, EC 6.4.1.2). Catalysed by acetyl-CoA carboxylase, biotin carboxylase subunit: AL346_17355; acetyl-CoA carboxylase carboxyl transferase subunit alpha: AL346_07520; acetyl-CoA carboxylase carboxyl transferase subunit beta: AL346_07865; acetyl-CoA carboxylase biotin carboxyl carrier protein: AL346_17360.
2) Malonyl-CoA => Malonyl-[acyl-carrier protein]. Malonyl-CoA + Acyl-carrier protein <=> CoA + Malonyl-[acyl-carrier protein] (R01626, EC 2.3.1.39). Catalysed by [acyl-carrier-protein] S-malonyltransferase: AL346_14980.
3) From the substrate of step 1: Acetyl-CoA => Acetyl-[acyl-carrier protein]. Reaction R01624. No gene is listed for this step.
4) Acetyl-[acyl-carrier protein] + Malonyl-[acyl-carrier protein] => Acetoacetyl-[acp]. Reaction R04355 (AL346_07055, AL346_09185, AL346_09190, AL346_11070, AL346_14995), as in step 1 of module M00083.
* Alternative to steps 3-4: Acetyl-CoA + Malonyl-[acyl-carrier protein] => Acetoacetyl-[acp]. Acetyl-CoA + Malonyl-[acyl-carrier protein] <=> Acetoacetyl-[acp] + CoA + CO2 (R10707, EC 2.3.1.180). Catalysed by 3-oxoacyl-[acyl-carrier-protein] synthase III: AL346_16295, AL346_16660.

## Further reactions
* Hexadecanoic acid => Palmitoyl-CoA. ATP + Hexadecanoic acid + CoA <=> AMP + Palmitoyl-CoA + Diphosphate (R01280, EC 6.2.1.3). Catalysed by long-chain-fatty-acid---CoA ligase: AL346_02245, AL346_03455, AL346_12525.
* Acyl-[acyl-carrier protein] + Malonyl-[acyl-carrier protein] => 3-Oxoacyl-[acyl-carrier protein]. Acyl-[acyl-carrier protein] + Malonyl-[acyl-carrier protein] <=> 3-Oxoacyl-[acyl-carrier protein] + CO2 + Acyl-carrier protein (R02768, EC 2.3.1.179, 2.3.1.41). Catalysed by 3-oxoacyl-[acyl-carrier-protein] synthase I: AL346_07055; 3-oxoacyl-[acyl-carrier-protein] synthase II: AL346_09185, AL346_09190, AL346_11070, AL346_14995.
* 3-Oxoacyl-[acyl-carrier protein] <=> (3R)-3-Hydroxyacyl-[acyl-carrier protein]. (3R)-3-Hydroxyacyl-[acyl-carrier protein] + NADP+ <=> 3-Oxoacyl-[acyl-carrier protein] + NADPH + H+ (R02767, EC 1.1.1.100). Catalysed by 3-oxoacyl-[acyl-carrier protein] reductase: AL346_01520, fabG, AL346_04740, AL346_04745, AL346_04935, AL346_07240, AL346_09180, AL346_10155, AL346_11365, AL346_14985, AL346_15920, AL346_16325, AL346_23625, AL346_23630.
* (3R)-3-Hydroxyacyl-[acyl-carrier protein] <=> trans-2,3-Dehydroacyl-[acyl-carrier protein]. (3R)-3-Hydroxyacyl-[acyl-carrier protein] <=> trans-2,3-Dehydroacyl-[acyl-carrier protein] + H2O (R10208, EC 4.2.1.59). Catalysed by 3-hydroxyacyl-[acyl-carrier protein] dehydratase / trans-2-decenoyl-[acyl-carrier protein] isomerase: AL346_07050; 3-hydroxyacyl-[acyl-carrier-protein] dehydratase: AL346_09195, AL346_17775.
* trans-2,3-Dehydroacyl-[acyl-carrier protein] <=> Acyl-[acyl-carrier protein]. Acyl-[acyl-carrier protein] + NAD+ <=> trans-2,3-Dehydroacyl-[acyl-carrier protein] + NADH + H+ (R01403, EC 1.3.1.9). Catalysed by enoyl-[acyl-carrier protein] reductase I: AL346_07060, AL346_13500, AL346_16115.
* trans-2,3-Dehydroacyl-[acyl-carrier protein] <=> Acyl-[acyl-carrier protein]. Acyl-[acyl-carrier protein] + NADP+ <=> trans-2,3-Dehydroacyl-[acyl-carrier protein] + NADPH + H+ (R01404, EC 1.3.1.10). Catalysed by enoyl-[acyl-carrier protein] reductase I: AL346_07060, AL346_13500, AL346_16115.
* Hexadecanoyl-[acp] + Malonyl-[acyl-carrier protein] => 3-Oxostearoyl-[acp]. Hexadecanoyl-[acp] + Malonyl-[acyl-carrier protein] <=> 3-Oxostearoyl-[acp] + Acyl-carrier protein + CO2 (R07762, EC 2.3.1.179, 2.3.1.41). Catalysed by 3-oxoacyl-[acyl-carrier-protein] synthase I: AL346_07055; 3-oxoacyl-[acyl-carrier-protein] synthase II: AL346_09185, AL346_09190, AL346_11070, AL346_14995.
* 3-Oxostearoyl-[acp] <=> (3R)-3-Hydroxyoctadecanoyl-[acyl-carrier protein]. 3-Oxostearoyl-[acp] + NADPH + H+ <=> (3R)-3-Hydroxyoctadecanoyl-[acyl-carrier protein] + NADP+ (R07763, EC 1.1.1.100). Catalysed by 3-oxoacyl-[acyl-carrier protein] reductase: AL346_01520, fabG, AL346_04740, AL346_04745, AL346_04935, AL346_07240, AL346_09180, AL346_10155, AL346_11365, AL346_14985, AL346_15920, AL346_16325, AL346_23625, AL346_23630.
* (3R)-3-Hydroxyoctadecanoyl-[acyl-carrier protein] <=> (2E)-Octadecenoyl-[acp]. (3R)-3-Hydroxyoctadecanoyl-[acyl-carrier protein] <=> (2E)-Octadecenoyl-[acp] + H2O (R07764, EC 2.3.1.-, 4.2.1.-). Catalysed by 3-hydroxyacyl-[acyl-carrier-protein] dehydratase: AL346_09195, AL346_17775.
* (2E)-Octadecenoyl-[acp] <=> Octadecanoyl-[acyl-carrier protein]. (2E)-Octadecenoyl-[acp] + NADH + H+ <=> Octadecanoyl-[acyl-carrier protein] + NAD+ (R07765, EC 1.3.1.9). Catalysed by enoyl-[acyl-carrier protein] reductase I: AL346_07060, AL346_13500, AL346_16115.
* trans-Dec-2-enoyl-[acp] <=> cis-Dec-3-enoyl-[acp] (R07639, EC 5.3.3.14). Catalysed by 3-hydroxyacyl-[acyl-carrier protein] dehydratase / trans-2-decenoyl-[acyl-carrier protein] isomerase: AL346_07050.
* Long-chain fatty acid => Long-chain acyl-CoA. ATP + Long-chain fatty acid + CoA <=> AMP + Diphosphate + Long-chain acyl-CoA (R00390, EC 6.2.1.3). Catalysed by long-chain-fatty-acid---CoA ligase: AL346_02245, AL346_03455, AL346_12525.

## Other genes on the map
* AL346_14990: acyl carrier protein [K02078]

## Compounds on the reference map, across all species
Acetyl-CoA; Malonyl-CoA; Palmitoyl-CoA; Acyl-[acyl-carrier protein]; Acyl-carrier protein; Hexadecanoic acid; Malonate; Long-chain fatty acid; 3-Oxoacyl-[acyl-carrier protein]; trans-2,3-Dehydroacyl-[acyl-carrier protein]; (9Z)-Octadecenoic acid; Oleoyl-[acyl-carrier protein]; Malonyl-[acyl-carrier protein]; (3R)-3-Hydroxyacyl-[acyl-carrier protein]; Octadecanoic acid; Decanoic acid; Dodecanoic acid; Long-chain acyl-CoA; Acetyl-[acyl-carrier protein]; Octadecanoyl-[acyl-carrier protein]; cis-Dec-3-enoyl-[acp]; But-2-enoyl-[acyl-carrier protein]; (3R)-3-Hydroxybutanoyl-[acyl-carrier protein]; (3R)-3-Hydroxydecanoyl-[acyl-carrier protein]; (3R)-3-Hydroxyoctanoyl-[acyl-carrier protein]; (3R)-3-Hydroxypalmitoyl-[acyl-carrier protein]; (3R)-3-Hydroxytetradecanoyl-[acyl-carrier protein]; Dodecanoyl-[acyl-carrier protein]; Acetoacetyl-[acp]; Butyryl-[acp]; 3-Oxohexanoyl-[acp]; (3R)-3-Hydroxyhexanoyl-[acyl-carrier protein]; trans-Hex-2-enoyl-[acp]; Hexanoyl-[acp]; 3-Oxooctanoyl-[acp]; trans-Oct-2-enoyl-[acp]; Octanoyl-[acp]; 3-Oxodecanoyl-[acp]; trans-Dec-2-enoyl-[acp]; Decanoyl-[acp]; 3-Oxododecanoyl-[acp]; (3R)-3-Hydroxydodecanoyl-[acyl-carrier protein]; trans-Dodec-2-enoyl-[acp]; 3-Oxotetradecanoyl-[acp]; trans-Tetradec-2-enoyl-[acp]; Tetradecanoyl-[acp]; 3-Oxohexadecanoyl-[acp]; trans-Hexadec-2-enoyl-[acp]; Hexadecanoyl-[acp]; Octanoic acid; Tetradecanoic acid; (9Z)-Hexadecenoic acid; 3-Oxostearoyl-[acp]; (3R)-3-Hydroxyoctadecanoyl-[acyl-carrier protein]; (2E)-Octadecenoyl-[acp]; Hexadecenoyl-[acyl-carrier protein]; Long-chain acyl-[acyl-carrier protein]; n-7 Unsaturated acyl-[acyl-carrier protein]

## Modules complete in this genome
* beta-Oxidation, acyl-CoA synthesis (M00086)
* Fatty acid biosynthesis, initiation (M00082)
* Fatty acid biosynthesis, elongation (M00083)

## Related pathways
* Citrate cycle (TCA cycle); Fatty acid degradation; beta-Alanine metabolism; Glycerolipid metabolism; Glycerophospholipid metabolism; Pyruvate metabolism; Lipoic acid metabolism
